Organism: Modicisalibacter xianhensis. Proteins placed by automatic annotation (unreviewed entries).

Member: tRNA (guanine(46)-N(7))-methyltransferase (EC 2.1.1.33). Genes: trmB (SAMN04487959_106154, A0A1I3BDL3)
  guanosine(46) in tRNA + S-adenosyl-L-methionine = N(7)-methylguanosine(46) in tRNA + S-adenosyl-L-homocysteine [RHEA:42708]

Pathway: N(7)-methylguanine-tRNA biosynthesis (trna modification) in Modicisalibacter xianhensis.
